Organism: Triticum turgidum
Source: MapMan bin assignment (PLAZA 5.0)

Genes assigned to this bin (2):
- TRITD2Bv1G045950
- TRITD2Av1G035860

MapMan bin: RNA processing > RNA modification > mRNA methylation > N6-methylated AMP degradation > N6-methylated-AMP deaminase (MAPDA/ADAL)
Identifier: 16.5.8.4.1
Parent bin: RNA processing > RNA modification > mRNA methylation > N6-methylated AMP degradation
